Siroheme biosynthesis in Mycolicibacterium vanbaalenii PYR-1

Class: Porphyrin-containing compound metabolism. Proteins placed by automatic annotation (unreviewed entries).

Sub-pathway: sirohydrochlorin from precorrin-2
Step 1 of 1: precorrin-2 dehydrogenase (EC 1.3.1.76). Genes: Mvan_2305 (A1T7G9)
  precorrin-2 + NAD(+) = sirohydrochlorin + NADH + 2 H(+) [RHEA:15613]
